Pathway: Inositol phosphate metabolism - Ectopseudomonas mendocina ymp
KEGG pathway pmy00562
Organism: Ectopseudomonas mendocina ymp (Prokaryotes > Bacteria > other Gammaproteobacteria > Ectopseudomonas)
The steps and any description are KEGG's general ones. This genome's genes are matched to them by orthology.
Class: Metabolism > Carbohydrate metabolism

[Reactions]
  1D-myo-Inositol 3-phosphate => myo-Inositol. 1D-myo-Inositol 3-phosphate + H2O <=> myo-Inositol + Orthophosphate (R01187, EC 3.1.3.25). Catalysed by myo-inositol-1(or 4)-monophosphatase: Pmen_3515.
  Inositol 1-phosphate => myo-Inositol. Inositol 1-phosphate + H2O <=> myo-Inositol + Orthophosphate (R01185, EC 3.1.3.25). Catalysed by myo-inositol-1(or 4)-monophosphatase: Pmen_3515.
  3-Oxopropanoate => Acetyl-CoA. 3-Oxopropanoate + CoA + NAD+ <=> Acetyl-CoA + CO2 + NADH + H+ (R00705, EC 1.2.1.18, 1.2.1.27). Catalysed by malonate-semialdehyde dehydrogenase (acetylating) / methylmalonate-semialdehyde dehydrogenase: Pmen_1377, Pmen_4593, Pmen_3694, Pmen_0414.
  3-Oxopropanoate => Acetyl-CoA. 3-Oxopropanoate + CoA + NADP+ <=> Acetyl-CoA + CO2 + NADPH + H+ (R00706, EC 1.2.1.18). Catalysed by malonate-semialdehyde dehydrogenase (acetylating) / methylmalonate-semialdehyde dehydrogenase: Pmen_1377, Pmen_4593, Pmen_3694, Pmen_0414.
  Glycerone phosphate => D-Glyceraldehyde 3-phosphate. D-Glyceraldehyde 3-phosphate <=> Glycerone phosphate (R01015, EC 5.3.1.1). Catalysed by triosephosphate isomerase (TIM): Pmen_3612.
  myo-Inositol 4-phosphate => myo-Inositol. myo-Inositol 4-phosphate + H2O <=> myo-Inositol + Orthophosphate (R01186, EC 3.1.3.25). Catalysed by myo-inositol-1(or 4)-monophosphatase: Pmen_3515.
  Phytic acid => D-myo-Inositol 1,2,4,5,6-pentakisphosphate. Phytic acid + H2O <=> D-myo-Inositol 1,2,4,5,6-pentakisphosphate + Orthophosphate (R03371, EC 3.1.3.8). Catalysed by 3-phytase: Pmen_4063.

[Compounds on the reference map, across all species]
Acetyl-CoA; D-Glucose 6-phosphate; Glycerone phosphate; D-Glyceraldehyde 3-phosphate; myo-Inositol; D-Glucuronate; 3-Oxopropanoate; D-Tagaturonate; 1,2-Diacyl-sn-glycerol; 2,4,6/3,5-Pentahydroxycyclohexanone; Inositol 1-phosphate; 1-Phosphatidyl-D-myo-inositol; Phytic acid; 1D-myo-Inositol 1,4-bisphosphate; 1D-myo-Inositol 1,3,4-trisphosphate; D-myo-Inositol 1,4,5-trisphosphate; 1D-myo-Inositol 1,3,4,5-tetrakisphosphate; 1-Phosphatidyl-1D-myo-inositol 4-phosphate; 1D-myo-Inositol 1,3,4,5,6-pentakisphosphate; myo-Inositol 4-phosphate; D-Bornesitol; L-Bornesitol; 1D-myo-Inositol 3-phosphate; D-myo-Inositol 1,3-bisphosphate; D-myo-Inositol 3,4-bisphosphate; 3D-3,5/4-Trihydroxycyclohexane-1,2-dione; 1D-myo-Inositol 1,3,4,6-tetrakisphosphate; 1D-myo-Inositol 3,4,5,6-tetrakisphosphate; 1-Phosphatidyl-1D-myo-inositol 3-phosphate; D-myo-Inositol 1,2,4,5,6-pentakisphosphate; Inositol 1,2,3,5,6-pentakisphosphate; 1-Phosphatidyl-D-myo-inositol 4,5-bisphosphate; Phosphatidylinositol-3,4,5-trisphosphate; scyllo-Inositol; 2-Deoxy-5-keto-D-gluconic acid; 2-Deoxy-5-keto-D-gluconic acid 6-phosphate; 1-Phosphatidyl-1D-myo-inositol 3,4-bisphosphate; 1D-myo-Inositol 1,4,5,6-tetrakisphosphate; 1-Phosphatidyl-1D-myo-inositol 3,5-bisphosphate; 1-Phosphatidyl-1D-myo-inositol 5-phosphate; 5-Deoxy-D-glucuronate; CDP-1L-myo-inositol; Bis(1L-myo-inositol)-3,1'-phosphate 1-phosphate; 1D-chiro-Inositol; 1-Keto-D-chiro-inositol; 3-Dehydro-scyllo-inosose; 5-Dehydro-L-gluconate

[Related pathways]
  Glycolysis / Gluconeogenesis; Citrate cycle (TCA cycle); Pentose and glucuronate interconversions; Glycerophospholipid metabolism
